MapMan bin: Lipid metabolism > fatty acid biosynthesis > mitochondrial fatty acid synthase (mtFAS) system > ketoacyl-ACP synthase (mtKAS)
Species: Cenchrus purpureus
Database: MapMan bin assignment (PLAZA 5.0)
Identifier: 5.1.5.5
Parent bin: Lipid metabolism > fatty acid biosynthesis > mitochondrial fatty acid synthase (mtFAS) system

Genes assigned to this bin (2):
- GWHGAORA015744
- GWHGAORA058725
